Fructose and mannose metabolism - Qingshengfaniella alkalisoli
KEGG pathway lit00051
Organism: Qingshengfaniella alkalisoli (Prokaryotes > Bacteria > Alphaproteobacteria > Qingshengfaniella)
Projected from a reference pathway through KEGG orthologs, so not all of it need apply to this organism.
Only part of this genome's gene assignments is listed here.
Class: Metabolism > Carbohydrate metabolism

[GDP-Man biosynthesis, Fru-6P => GDP-Man (module M01000, complete in this genome)]
1) D-Fructose 6-phosphate <=> D-Mannose 6-phosphate. D-Mannose 6-phosphate <=> D-Fructose 6-phosphate (R00772, EC 5.3.1.8). Catalysed by mannose-1-phosphate guanylyltransferase / mannose-6-phosphate isomerase: FPZ52_00555.
2) D-Mannose 6-phosphate <=> D-Mannose 1-phosphate (R01818, EC 5.4.2.8). Catalysed by phosphomannomutase: FPZ52_00570.
3) D-Mannose 1-phosphate => GDP-mannose. GTP + D-Mannose 1-phosphate <=> Diphosphate + GDP-mannose (R00885, EC 2.7.7.13). Catalysed by mannose-1-phosphate guanylyltransferase / mannose-6-phosphate isomerase: FPZ52_00555.

[GDP-L-Fuc biosynthesis, GDP-Man => GDP-L-Fuc (module M01016, complete in this genome)]
1) GDP-mannose => GDP-4-dehydro-6-deoxy-D-mannose. GDP-mannose <=> GDP-4-dehydro-6-deoxy-D-mannose + H2O (R00888, EC 4.2.1.47). Catalysed by GDPmannose 4,6-dehydratase: gmd (FPZ52_12190).
2) GDP-4-dehydro-6-deoxy-D-mannose => GDP-L-fucose. GDP-L-fucose + NADP+ <=> GDP-4-dehydro-6-deoxy-D-mannose + NADPH + H+ (R05692, EC 1.1.1.271). Catalysed by GDP-L-fucose synthase: FPZ52_12185.

[Further reactions]
  D-Fructose 1,6-bisphosphate => D-Fructose 6-phosphate. D-Fructose 1,6-bisphosphate + H2O <=> D-Fructose 6-phosphate + Orthophosphate (R00762, EC 3.1.3.11). Catalysed by fructose-1,6-bisphosphatase II / sedoheptulose-1,7-bisphosphatase: glpX (FPZ52_03920).
  D-Fructose 1,6-bisphosphate <=> D-Glyceraldehyde 3-phosphate. D-Fructose 1,6-bisphosphate <=> Glycerone phosphate + D-Glyceraldehyde 3-phosphate (R01068, EC 4.1.2.13). Catalysed by fructose-bisphosphate aldolase, class I: FPZ52_03170.
  D-Glyceraldehyde 3-phosphate <=> Glycerone phosphate (R01015, EC 5.3.1.1). Catalysed by triosephosphate isomerase (TIM): FPZ52_05560.
  D-Fructose 1-phosphate <=> Glycerone phosphate + D-Glyceraldehyde (R02568, EC 4.1.2.13). Catalysed by fructose-bisphosphate aldolase, class I: FPZ52_03170.
  D-Mannose => D-Mannose 6-phosphate. Protein N(pi)-phospho-L-histidine + D-Mannose <=> Protein histidine + D-Mannose 6-phosphate (R02630, EC 2.7.1.191). Catalysed by mannose PTS system EIIA component: FPZ52_00650.
  L-Rhamnose <=> L-Rhamnulose (R02437, EC 5.3.1.14). Catalysed by L-rhamnose isomerase / sugar isomerase: rhaI (FPZ52_18745).
  alpha-D-Glucose <=> D-Fructose (R00878, EC 5.3.1.5). Catalysed by xylose isomerase: xylA (FPZ52_01955).

[Modules complete in this genome]
  GDP-L-Fuc biosynthesis, GDP-Man => GDP-L-Fuc (M01016)
  GDP-Man biosynthesis, Fru-6P => GDP-Man (M01000)
